Organism: Bacillus zhangzhouensis. Proteins placed by automatic annotation (unreviewed entries).

Sub-pathway: L-histidine from 5-phospho-alpha-D-ribose 1-diphosphate
Step 1 of 9: ATP phosphoribosyltransferase (EC 2.4.2.17). Genes: hisG (BA70_00095, A0A081LFK2)
  1-(5-phospho-beta-D-ribosyl)-ATP + diphosphate = 5-phospho-alpha-D-ribose 1-diphosphate + ATP [RHEA:18473]
Step 3 of 9: phosphoribosyl-AMP cyclohydrolase (EC 3.5.4.19); phosphoribosyl-ATP diphosphatase (EC 3.6.1.31). Genes: hisI (BA70_00125, A0A081LFK8)
  1-(5-phospho-beta-D-ribosyl)-5'-AMP + H2O = 1-(5-phospho-beta-D-ribosyl)-5-[(5-phospho-beta-D-ribosylamino)methylideneamino]imidazole-4-carboxamide [RHEA:20049]
  1-(5-phospho-beta-D-ribosyl)-ATP + H2O = 1-(5-phospho-beta-D-ribosyl)-5'-AMP + diphosphate + H(+) [RHEA:22828]
Step 4 of 9: 1-(5-phosphoribosyl)-5-[(5-phosphoribosylamino)methylideneamino]imidazole-4-carboxamide isomerase (EC 5.3.1.16). Genes: hisA (BA70_00115, A0A081LFK6)
  1-(5-phospho-beta-D-ribosyl)-5-[(5-phospho-beta-D-ribosylamino)methylideneamino]imidazole-4-carboxamide = 5-[(5-phospho-1-deoxy-D-ribulos-1-ylimino)methylamino]-1-(5-phospho-beta-D-ribosyl)imidazole-4-carboxamide [RHEA:15469]
Step 5 of 9: imidazole glycerol-phosphate synthase (EC 4.3.2.10). Genes: hisF (BA70_00120, A0A081LFK7)
  5-[(5-phospho-1-deoxy-D-ribulos-1-ylimino)methylamino]-1-(5-phospho-beta-D-ribosyl)imidazole-4-carboxamide + L-glutamine = D-erythro-1-(imidazol-4-yl)glycerol 3-phosphate + 5-amino-1-(5-phospho-beta-D-ribosyl)imidazole-4-carboxamide + L-glutamate + H(+) [RHEA:24793]
Step 5 of 9: imidazole glycerol-phosphate synthase (EC 4.3.2.10); glutaminase (EC 3.5.1.2). Genes: hisH (BA70_00110, A0A081LFK5)
  5-[(5-phospho-1-deoxy-D-ribulos-1-ylimino)methylamino]-1-(5-phospho-beta-D-ribosyl)imidazole-4-carboxamide + L-glutamine = D-erythro-1-(imidazol-4-yl)glycerol 3-phosphate + 5-amino-1-(5-phospho-beta-D-ribosyl)imidazole-4-carboxamide + L-glutamate + H(+) [RHEA:24793]
  L-glutamine + H2O = L-glutamate + NH4(+) [RHEA:15889]
Step 6 of 9: imidazoleglycerol-phosphate dehydratase (EC 4.2.1.19). Genes: hisB (BA70_00105, A0A081LFK4)
  D-erythro-1-(imidazol-4-yl)glycerol 3-phosphate = 3-(imidazol-4-yl)-2-oxopropyl phosphate + H2O [RHEA:11040]
Step 7 of 9: histidinol-phosphate transaminase (EC 2.6.1.9). Genes: hisC (BA70_13440, A0A081LDK5)
  L-histidinol phosphate + 2-oxoglutarate = 3-(imidazol-4-yl)-2-oxopropyl phosphate + L-glutamate [RHEA:23744]
Step 8 of 9: histidinol-phosphatase (EC 3.1.3.15). Genes: BA70_19230 (A0A081LBT8)
  L-histidinol phosphate + H2O = L-histidinol + phosphate [RHEA:14465]
Step 9 of 9: histidinol dehydrogenase (EC 1.1.1.23). Genes: hisD (BA70_00100, A0A081LFK3)
  L-histidinol + 2 NAD(+) + H2O = L-histidine + 2 NADH + 3 H(+) [RHEA:20641]

Not placed at a step:
Other members. Genes: hisZ (BA70_00090, A0A081LFK1)

Pathway: L-histidine biosynthesis (amino-acid biosynthesis) in Bacillus zhangzhouensis.
